UDP-alpha-D-glucuronate biosynthesis in Flavisphingopyxis soli

Class: Nucleotide-sugar biosynthesis. Proteins placed by automatic annotation (unreviewed entries).

Sub-pathway: UDP-alpha-D-glucuronate from UDP-alpha-D-glucose
Step 1 of 1: UDP-glucose 6-dehydrogenase (EC 1.1.1.22). Genes: FSZ31_05880 (A0A5C6ULS3)
  UDP-alpha-D-glucose + 2 NAD(+) + H2O = UDP-alpha-D-glucuronate + 2 NADH + 3 H(+) [RHEA:23596]
